FMN biosynthesis in Cloacibacillus porcorum

Class: Cofactor biosynthesis. Proteins placed by automatic annotation (unreviewed entries).

Sub-pathway: FMN from riboflavin (ATP route)
Step 1 of 1: riboflavin kinase (EC 2.7.1.26); FAD synthase (EC 2.7.7.2). Genes: BED41_06345 (A0A1B2I483)
  riboflavin + ATP = FMN + ADP + H(+) [RHEA:14357]
  FMN + ATP + H(+) = FAD + diphosphate [RHEA:17237]
